Organism: Pelosinus fermentans B4. Proteins placed by automatic annotation (unreviewed entries).

Sub-pathway: 2,5-dioxopentanoate from D-glucarate
Step 1 of 2: glucarate dehydratase (EC 4.2.1.40). Genes: FB4_3174 (I9LE75)
  D-glucarate = 5-dehydro-4-deoxy-D-glucarate + H2O [RHEA:14573]

Pathway: D-glucarate degradation (carbohydrate acid metabolism) in Pelosinus fermentans B4.
